# Solute transport > channels > AMT family

Organism: Amborella trichopoda
Source: MapMan bin assignment (PLAZA 5.0)

Solute transport > channels > AMT family > ammonium transporter (AMT1) (2):
ATR0723G079 ATR0618G268

Solute transport > channels > AMT family > ammonium transporter (AMT2/3) (3):
- ATR0584G108
- ATR0665G278
- ATR0681G223

Identifier: 24.3.4
Parent bin: Solute transport > channels
Child terms with annotated genes: Solute transport > channels > AMT family > ammonium transporter (AMT1) (2); Solute transport > channels > AMT family > ammonium transporter (AMT2/3) (3)
